Glutathione metabolism in Flavobacterium pallidum

Class: Sulfur metabolism. Proteins placed by automatic annotation (unreviewed entries).

Member: glutathione gamma-glutamate hydrolase (EC 3.4.19.13); gamma-glutamyltransferase (EC 2.3.2.2). Genes: ggt (HYN49_10160, A0A2S1SIM1)
  glutathione + H2O = L-cysteinylglycine + L-glutamate [RHEA:28807]
  an N-terminal (5-L-glutamyl)-[peptide] + an alpha-amino acid = 5-L-glutamyl amino acid + an N-terminal L-alpha-aminoacyl-[peptide] [RHEA:23904]
  an S-substituted glutathione + H2O = an S-substituted L-cysteinylglycine + L-glutamate [RHEA:59468]
